Organism: Zea mays
Source: MapMan bin assignment (PLAZA 5.0)

Genes assigned to this bin (1):
- LOC100276978 (uncharacterized LOC100276978)

MapMan bin: Protein biosynthesis > ribosome biogenesis > large ribosomal subunit (LSU) > LSU processome > pre-60S ribosomal subunit nuclear assembly > assembly factor (NOP16)
Identifier: 17.1.2.2.1.6
Parent bin: Protein biosynthesis > ribosome biogenesis > large ribosomal subunit (LSU) > LSU processome > pre-60S ribosomal subunit nuclear assembly
